# Ethylmalonic Encephalopathy (SMP0125736)

Organism: Homo sapiens
Category: Metabolite Pathway / Disease

## Summary
Ethylmalonic Encephalopathy (Epema Syndrome; EE) is a rare autosomal recessive disorder caused by a mutation in the ETHE1 gene which codes for protein ETHE1. A deficiency of this protein inhibits proper energy production in mitochondria and a deficiency in cytochrome c oxidase. This results in accumulation of 2-methylbutyrylglycine, N-butyrylglycine, isobutyrylglycine, isovalerylglycine, and methylsuccinic acid in urine. Concentrations of L-carnitine are reduced in plasma. Symptoms, which present at birth, include peripheral neuropathy, seizures, microcephaly, and hypotonia lead to premature death. Treatment includes riboflavin and L-carnitine.

## Reactions among these elements
1. 3-Hydroxybutyryl-CoA <=> Crotonoyl-CoA + Water; catalyst: Enoyl-CoA hydratase, mitochondrial (ECHS1)
2. 3-Hydroxybutyryl-CoA + NAD <=> Acetoacetyl-CoA + NADH + Hydrogen Ion; catalyst: Trifunctional enzyme, mitochondrial (HADHA, HADHB)
3. 3-Hydroxydecanoyl-CoA + NAD <=> 3-Oxodecanoyl-CoA + Hydrogen Ion + NADH; catalyst: Trifunctional enzyme, mitochondrial (HADHA, HADHB)
4. 3-Hydroxydecanoyl-CoA <=> (2E)-Decenoyl-CoA + Water; catalyst: Enoyl-CoA hydratase, mitochondrial (ECHS1), Trifunctional enzyme, mitochondrial (HADHA, HADHB)
5. 3-Hydroxydodecanoyl-CoA + NAD <=> 3-Oxododecanoyl-CoA + NADH + Hydrogen Ion; catalyst: Trifunctional enzyme, mitochondrial (HADHA, HADHB)
6. 3-Hydroxydodecanoyl-CoA => (2E)-Tetradecenoyl-CoA + Water; catalyst: Enoyl-CoA hydratase, mitochondrial (ECHS1)
7. 3-Hydroxyhexadecanoyl-CoA + NAD <=> 3-Oxohexadecanoyl-CoA + NADH + Hydrogen Ion; catalyst: Trifunctional enzyme, mitochondrial (HADHA, HADHB)
8. 3-Hydroxyhexadecanoyl-CoA <=> (2E)-Hexadecenoyl-CoA + Water; catalyst: Enoyl-CoA hydratase, mitochondrial (ECHS1), Trifunctional enzyme, mitochondrial (HADHA, HADHB)
9. 3-Hydroxyhexanoyl-CoA + NAD <=> 3-Oxohexanoyl-CoA + NADH + Hydrogen Ion; catalyst: Trifunctional enzyme, mitochondrial (HADHA, HADHB)
10. 3-Hydroxyhexanoyl-CoA <=> (2E)-Hexenoyl-CoA + Water; catalyst: Enoyl-CoA hydratase, mitochondrial (ECHS1)
11. 3-Hydroxyoctanoyl-CoA + NAD <=> 3-Oxooctanoyl-CoA + Hydrogen Ion + NADH; catalyst: Trifunctional enzyme, mitochondrial (HADHA, HADHB)
12. 3-Hydroxyoctanoyl-CoA <=> (2E)-Octenoyl-CoA + Water; catalyst: Enoyl-CoA hydratase, mitochondrial (ECHS1), Trifunctional enzyme, mitochondrial (HADHA, HADHB)
13. 3-Hydroxytetradecanoyl-CoA + NAD <=> 3-Oxotetradecanoyl-CoA + NADH + Hydrogen Ion; catalyst: Trifunctional enzyme, mitochondrial (HADHA, HADHB)
14. 3-Hydroxytetradecanoyl-CoA <=> (2E)-Tetradecenoyl-CoA + Water; catalyst: Enoyl-CoA hydratase, mitochondrial (ECHS1), Trifunctional enzyme, mitochondrial (HADHA, HADHB)
15. Octanoyl-CoA + Acetyl-CoA <=> 3-Oxodecanoyl-CoA + Coenzyme A; catalyst: Acetyl-CoA acyltransferase (ACAA2), 3-ketoacyl-CoA thiolase, mitochondrial (ACAA2), Trifunctional enzyme, mitochondrial (HADHA, HADHB)
16. Decanoyl-CoA + Acetyl-CoA => 3-Oxododecanoyl-CoA + Coenzyme A; catalyst: Acetyl-CoA acyltransferase (ACAA2), 3-ketoacyl-CoA thiolase, mitochondrial (ACAA2), Trifunctional enzyme, mitochondrial (HADHA, HADHB)
17. Tetradecanoyl-CoA  + Acetyl-CoA <=> 3-Oxohexadecanoyl-CoA + Coenzyme A; catalyst: Acetyl-CoA acyltransferase (ACAA2), 3-ketoacyl-CoA thiolase, mitochondrial (ACAA2), Trifunctional enzyme, mitochondrial (HADHA, HADHB), Acetyl-CoA acetyltransferase, mitochondrial
18. Acetyl-CoA + Butyryl-CoA => 3-Oxohexanoyl-CoA + Coenzyme A; catalyst: Acetyl-CoA acyltransferase (ACAA2), 3-ketoacyl-CoA thiolase, mitochondrial (ACAA2), Acetyl-CoA acetyltransferase, mitochondrial (ACAT1)
19. Acetyl-CoA + Hexanoyl-CoA <=> 3-Oxooctanoyl-CoA + Coenzyme A; catalyst: Acetyl-CoA acyltransferase (ACAA2), 3-ketoacyl-CoA thiolase, mitochondrial (ACAA2), Trifunctional enzyme, mitochondrial (HADHA, HADHB)
20. Lauroyl-CoA + Acetyl-CoA => 3-Oxotetradecanoyl-CoA + Coenzyme A; catalyst: Acetyl-CoA acyltransferase (ACAA2), 3-ketoacyl-CoA thiolase, mitochondrial (ACAA2), Trifunctional enzyme, mitochondrial (HADHA, HADHB)
21. 2 Acetyl-CoA <=> Acetoacetyl-CoA + Coenzyme A; catalyst: Acetyl-CoA acetyltransferase, mitochondrial (ACAT1), 3-ketoacyl-CoA thiolase, mitochondrial (ACAA2)
22. 2 Acetyl-CoA <=> Acetoacetyl-CoA; catalyst: Acetyl-CoA acetyltransferase, mitochondrial (ACAT1)
23. Glutaryl-CoA => Crotonoyl-CoA + Carbon dioxide; catalyst: Glutaryl-CoA dehydrogenase, mitochondrial (GCDH)
24. Butyryl-CoA + electron-transfer flavoprotein <=> Crotonoyl-CoA + Reduced electron-transfer flavoprotein; catalyst: Short-chain specific acyl-CoA dehydrogenase, mitochondrial (ACADS), Short/branched chain specific acyl-CoA dehydrogenase, mitochondrial (ACADSB), Medium-chain specific acyl-CoA dehydrogenase, mitochondrial (ACADM), Long-chain specific acyl-CoA dehydrogenase, mitochondrial (ACADL)
25. Tetradecanoyl-CoA  + electron-transfer flavoprotein => (2E)-Tetradecenoyl-CoA + Reduced electron-transfer flavoprotein; catalyst: Long-chain specific acyl-CoA dehydrogenase, mitochondrial (ACADL), Medium-chain specific acyl-CoA dehydrogenase, mitochondrial (ACADM)
26. Decanoyl-CoA + electron-transfer flavoprotein => (2E)-Decenoyl-CoA + Reduced electron-transfer flavoprotein; catalyst: Long-chain specific acyl-CoA dehydrogenase, mitochondrial (ACADL), Medium-chain specific acyl-CoA dehydrogenase, mitochondrial (ACADM)
27. Octanoyl-CoA + electron-transfer flavoprotein => (2E)-Octenoyl-CoA + Reduced electron-transfer flavoprotein; catalyst: Long-chain specific acyl-CoA dehydrogenase, mitochondrial (ACADL), Medium-chain specific acyl-CoA dehydrogenase, mitochondrial (ACADM)
28. Hexanoyl-CoA + electron-transfer flavoprotein => (2E)-Hexenoyl-CoA + Reduced electron-transfer flavoprotein; catalyst: Long-chain specific acyl-CoA dehydrogenase, mitochondrial (ACADL), Medium-chain specific acyl-CoA dehydrogenase, mitochondrial (ACADM), Short/branched chain specific acyl-CoA dehydrogenase, mitochondrial (ACADSB), Short-chain specific acyl-CoA dehydrogenase, mitochondrial (ACADS)
29. Lauroyl-CoA + electron-transfer flavoprotein => (2E)-Tetradecenoyl-CoA + Reduced electron-transfer flavoprotein; catalyst: Long-chain specific acyl-CoA dehydrogenase, mitochondrial (ACADL), Medium-chain specific acyl-CoA dehydrogenase, mitochondrial (ACADM)
30. Lauroyl-CoA + electron-transfer flavoprotein => (2E)-Decenoyl-CoA + Reduced electron-transfer flavoprotein; catalyst: Long-chain specific acyl-CoA dehydrogenase, mitochondrial (ACADL), Medium-chain specific acyl-CoA dehydrogenase, mitochondrial (ACADM)
31. Glutaryl-CoA + electron-transfer flavoprotein => Crotonoyl-CoA + Reduced electron-transfer flavoprotein + Carbon dioxide; catalyst: Glutaryl-CoA dehydrogenase, mitochondrial (GCDH)

## Proteins
Carnitine O-palmitoyltransferase 2, mitochondrial (CPT2, P23786); Enoyl-CoA hydratase, mitochondrial (ECHS1, P30084); Trifunctional enzyme subunit alpha, mitochondrial (HADHA, P40939); Trifunctional enzyme subunit beta, mitochondrial (HADHB, P55084); 3-ketoacyl-CoA thiolase, mitochondrial (ACAA2, P42765); Carnitine O-palmitoyltransferase 1, liver isoform (CPT1A, P50416); Long-chain-fatty-acid--CoA ligase 1 (ACSL1, P33121); Long-chain specific acyl-CoA dehydrogenase, mitochondrial (ACADL, P28330); Medium-chain specific acyl-CoA dehydrogenase, mitochondrial (ACADM, P11310); Short/branched chain specific acyl-CoA dehydrogenase, mitochondrial (ACADSB, P45954); Short-chain specific acyl-CoA dehydrogenase, mitochondrial (ACADS, P16219); Acetyl-CoA acetyltransferase, mitochondrial (ACAT1, P24752); Glutaryl-CoA dehydrogenase, mitochondrial (GCDH, Q92947); Very long-chain specific acyl-CoA dehydrogenase, mitochondrial (ACADVL, P49748)

## Compounds and other labels in the diagram
(2E)-Decenoyl-CoA; (2E)-Hexadecenoyl-CoA; (2E)-Hexenoyl-CoA; (2E)-Octenoyl-CoA; (2E)-Tetradecenoyl-CoA; 3-Hydroxybutyryl-CoA; 3-Hydroxydecanoyl-CoA; 3-Hydroxydodecanoyl-CoA; 3-Hydroxyhexadecanoyl-CoA; 3-Hydroxyhexanoyl-CoA; 3-Hydroxyoctanoyl-CoA; 3-Hydroxytetradecanoyl-CoA; 3-Oxodecanoyl-CoA; 3-Oxododecanoyl-CoA; 3-Oxohexadecanoyl-CoA; 3-Oxohexanoyl-CoA; 3-Oxooctanoyl-CoA; 3-Oxotetradecanoyl-CoA; Acetoacetyl-CoA; Acetyl-CoA; Adenosine monophosphate; Adenosine triphosphate; Butyryl-CoA; Carbon dioxide; Coenzyme A; Crotonoyl-CoA; Decanoyl-CoA; electron-transfer flavoprotein; Elongation; FAD; Fatty acid; Glutaryl-CoA; Hexanoyl-CoA; Hydrogen Ion; L-Carnitine; L-Palmitoylcarnitine; Lauroyl-CoA; Magnesium; NAD; NADH; Octanoyl-CoA; Palmitic acid; Pyrophosphate; Reduced electron-transfer flavoprotein; Tetradecanoyl-CoA ; Water

## References
PMID 1683940, PMID 12382164, PMID 18593870, PMID 7726376, PMID 14732903, PMID 28933811, PMID 22903887, PMID 19047759, PMID 9600456, PMID 1988962, PMID 1961767, PMID 9073515, PMID 25125611, PMID 26000322, PMID 8135828, PMID 7918661